Organism: Cenchrus purpureus
Source: MapMan bin assignment (PLAZA 5.0)

Pattern-triggered immunity (PTI) network (38):
GWHGAORA005756 GWHGAORA006377 GWHGAORA007333 GWHGAORA007601 GWHGAORA008506 GWHGAORA012161 GWHGAORA012897 GWHGAORA012947 GWHGAORA020322 GWHGAORA021219 GWHGAORA021256 GWHGAORA021395 GWHGAORA022716 GWHGAORA023229 GWHGAORA023802 GWHGAORA025824 GWHGAORA026122 GWHGAORA026127 GWHGAORA028210 GWHGAORA030282 GWHGAORA035977 GWHGAORA037138 GWHGAORA045057 GWHGAORA046174 GWHGAORA048463
GWHGAORA049372 GWHGAORA049447 GWHGAORA049448 GWHGAORA052415 GWHGAORA054304 GWHGAORA054311 GWHGAORA059233 GWHGAORA061296 GWHGAORA061477 GWHGAORA061867 GWHGAORA061882 GWHGAORA063134 GWHGAORA063257

Effector-triggered immunity (ETI) network (23):
GWHGAORA008218 GWHGAORA011053 GWHGAORA012075 GWHGAORA014361 GWHGAORA020565 GWHGAORA020901 GWHGAORA020902 GWHGAORA020903 GWHGAORA023324 GWHGAORA023894 GWHGAORA028197 GWHGAORA034956 GWHGAORA037036 GWHGAORA042620 GWHGAORA050254 GWHGAORA052969 GWHGAORA059324 GWHGAORA063545 GWHGAORA063546 GWHGAORA063547 GWHGAORA063563 GWHGAORA063564 GWHGAORA064648

Defense mechanisms (133):
GWHGAORA024529, GWHGAORA049299, GWHGAORA059920, GWHGAORA062360, GWHGAORA014099, GWHGAORA033960, GWHGAORA014100, GWHGAORA064271, GWHGAORA065278, GWHGAORA027268, GWHGAORA004813, GWHGAORA014105, GWHGAORA039756, GWHGAORA028161, GWHGAORA016827, GWHGAORA056650, GWHGAORA029726, GWHGAORA039729, GWHGAORA042191, GWHGAORA031230, GWHGAORA058771, GWHGAORA064268, GWHGAORA036145, GWHGAORA027340, GWHGAORA049254,
GWHGAORA048147, GWHGAORA054771, GWHGAORA033780, GWHGAORA045207, GWHGAORA059917, GWHGAORA002616, GWHGAORA001925, GWHGAORA042001, GWHGAORA032990, GWHGAORA014102, GWHGAORA039728, GWHGAORA059918, GWHGAORA038267, GWHGAORA058526, GWHGAORA035133, GWHGAORA016275, GWHGAORA064060, GWHGAORA040972, GWHGAORA059919, GWHGAORA024573, GWHGAORA004726, GWHGAORA065277, GWHGAORA022844, GWHGAORA022210, GWHGAORA032824,
GWHGAORA063861, GWHGAORA041443, GWHGAORA042190, GWHGAORA045205, GWHGAORA038375, GWHGAORA035127, GWHGAORA055729, GWHGAORA003393, GWHGAORA032825, GWHGAORA004817, GWHGAORA036897, GWHGAORA045307, GWHGAORA053006, GWHGAORA064545, GWHGAORA050010, GWHGAORA024530, GWHGAORA041469, GWHGAORA049243, GWHGAORA004722, GWHGAORA009087, GWHGAORA033781, GWHGAORA064270, GWHGAORA031127, GWHGAORA035126, GWHGAORA059512,
GWHGAORA004721, GWHGAORA058816, GWHGAORA024049, GWHGAORA003306, GWHGAORA005804, GWHGAORA024528, GWHGAORA026466, GWHGAORA026099, GWHGAORA036896, GWHGAORA006576, GWHGAORA041387, GWHGAORA065275, GWHGAORA055691, GWHGAORA012721, GWHGAORA035130, GWHGAORA028190, GWHGAORA022209, GWHGAORA004814, GWHGAORA059921, GWHGAORA015554, GWHGAORA002396, GWHGAORA013634, GWHGAORA014098, GWHGAORA031228, GWHGAORA062359,
GWHGAORA021341, GWHGAORA053123, GWHGAORA059511, GWHGAORA060586, GWHGAORA027341, GWHGAORA050295, GWHGAORA035172, GWHGAORA016853, GWHGAORA054281, GWHGAORA008374, GWHGAORA042192, GWHGAORA061780, GWHGAORA035132, GWHGAORA000003, GWHGAORA006595, GWHGAORA037560, GWHGAORA035103, GWHGAORA006585, GWHGAORA038349, GWHGAORA004816, GWHGAORA047183, GWHGAORA039755, GWHGAORA000896, GWHGAORA065276, GWHGAORA007684,
GWHGAORA064267, GWHGAORA027069, GWHGAORA035131, GWHGAORA035081, GWHGAORA059463, GWHGAORA020336, GWHGAORA042193, GWHGAORA033410

MapMan bin: External stimuli response > pathogen
Identifier: 26.9
Parent bin: External stimuli response
Child terms with annotated genes: External stimuli response > pathogen > pattern-triggered immunity (PTI) network (38); External stimuli response > pathogen > effector-triggered immunity (ETI) network (23); External stimuli response > pathogen > defense mechanisms (133)
